A KEGG organism pathway
Organism: Nitrobacter hamburgensis (Prokaryotes > Bacteria > Alphaproteobacteria > Nitrobacter)
Genes are placed on KEGG's reference pathway by orthology. The organism may not use every step.

Reaction sequence 1
Step 1: D-Glucose 1-phosphate => dTDP-glucose. dTTP + D-Glucose 1-phosphate <=> Diphosphate + dTDP-glucose (R02328, EC 2.7.7.24). Catalysed by glucose-1-phosphate thymidylyltransferase: Nham_1059, Nham_3052.
Step 2: dTDP-glucose => dTDP-4-oxo-6-deoxy-D-glucose. dTDP-glucose <=> dTDP-4-oxo-6-deoxy-D-glucose + H2O (R06513, EC 4.2.1.46). Catalysed by dTDP-glucose 4,6-dehydratase: Nham_1058, Nham_3054.
Step 3: dTDP-4-oxo-6-deoxy-D-glucose <=> dTDP-4-dehydro-beta-L-rhamnose (R06514, EC 5.1.3.13). Catalysed by dTDP-4-dehydrorhamnose 3,5-epimerase: Nham_3055, Nham_2769, Nham_1060.
Step 4: dTDP-4-dehydro-beta-L-rhamnose => dTDP-L-rhamnose. dTDP-L-rhamnose + NADP+ <=> dTDP-4-dehydro-beta-L-rhamnose + NADPH + H+ (R02777, EC 1.1.1.133). Catalysed by dTDP-4-dehydrorhamnose reductase: Nham_3053, Nham_1061.

Further reactions
D-Glucose 1-phosphate <=> D-Glucose 6-phosphate (R08639, EC 5.4.2.2). Catalysed by phosphomannomutase / phosphoglucomutase: Nham_0458.
1D-myo-Inositol 3-phosphate => myo-Inositol. 1D-myo-Inositol 3-phosphate + H2O <=> myo-Inositol + Orthophosphate (R01187, EC 3.1.3.25). Catalysed by myo-inositol-1(or 4)-monophosphatase: Nham_3537, Nham_3181.
D-Glucose => D-Glucose 6-phosphate. ATP + D-Glucose <=> ADP + D-Glucose 6-phosphate (R00299, EC 2.7.1.2). Catalysed by glucokinase: Nham_4371.

Compounds on the reference map, across all species
D-Glucose; D-Glucose 6-phosphate; D-Glucose 1-phosphate; myo-Inositol; Streptomycin; dTDP-4-dehydro-beta-L-rhamnose; 2,4,6/3,5-Pentahydroxycyclohexanone; dTDP-glucose; Streptidine 6-phosphate; Streptomycin 6-phosphate; 1-Amino-1-deoxy-scyllo-inositol; Dihydrostreptomycin 6-phosphate; 1-Amino-1-deoxy-scyllo-inositol 4-phosphate; 1-Guanidino-1-deoxy-scyllo-inositol 4-phosphate; 1D-1-Guanidino-3-amino-1,3-dideoxy-scyllo-inositol; dTDP-L-rhamnose; dTDP-L-dihydrostreptose; 1D-myo-Inositol 3-phosphate; 1-Guanidino-1-deoxy-scyllo-inositol; 1D-1-Guanidino-1-deoxy-3-dehydro-scyllo-inositol; O-(1->4)-alpha-L-Dihydrostreptosyl-streptidine 6-phosphate; NDP-N-methyl-L-glucosamine; N1-Amidinostreptamine 6-phosphate; dTDP-4-oxo-6-deoxy-D-glucose

This pathway is Streptomycin biosynthesis - Nitrobacter hamburgensis.
KEGG pathway nha00521
Class: Metabolism > Biosynthesis of other secondary metabolites

Streptomycin is an aminocyclitol-aminoglycoside antibiotic produced by Streptomyces griseus. Streptomycin consists of aminocyclitol (streptidine), 6-deoxyhexose (streptose), and N-methyl-L-glucosamine moieties, which are formed by independent biosynthetic pathways. All of the moieties are derived from D-glucose. The streptidine moiety is synthesized via myo-inositol, which is then oxidized at C-1 and transaminated to give scyllo-inosamine. After phosphorylation, the compound is transamidinated by arginine. The same procedure is repeated at the C-3 position. The streptose moiety is made from D-glucose via a dTDP-glucose pathway. The exact biosynthetic route for the N-methyl-L-glucosamine moiety is unknown, though the biosynthetic gene cluster have been proposed.

Modules complete in this genome
dTDP-L-Rha biosynthesis, Glc-1P => dTDP-L-Rha (M00793)

Related pathways
Polyketide sugar unit biosynthesis
